Organism: Rattus norvegicus (translated from human by orthology)

Regulation collected from pathway and interaction resources:
Phosphorylation at Ser421 by Prkd1 [PhosphoSite]
Phosphorylation at Thr428 by Grk4 [PhosphoSite]
Phosphorylation at Ser431 by Grk4 [PhosphoSite]

Target: Drd1
Identifier: P18901
Protein name: Dopamine receptor D1